Tetrahydrofolate interconversion in Rivihabitans pingtungensis

Class: One-carbon metabolism. Proteins placed by automatic annotation (unreviewed entries).

Member: glycine hydroxymethyltransferase (EC 2.1.2.1). Genes: glyA (DFR34_11048, A0A318KST2)
  (6R)-5,10-methylene-5,6,7,8-tetrahydrofolate + glycine + H2O = (6S)-5,6,7,8-tetrahydrofolate + L-serine [RHEA:15481]
Member: methylenetetrahydrofolate reductase (NADH) (EC 1.5.1.54); methylenetetrahydrofolate reductase [NAD(P)H] (EC 1.5.1.20). Genes: DFR34_11161 (A0A318L9T5)
  (6S)-5-methyl-5,6,7,8-tetrahydrofolate + NAD(+) = (6R)-5,10-methylene-5,6,7,8-tetrahydrofolate + NADH + H(+) [RHEA:19821]
Member: methenyltetrahydrofolate cyclohydrolase (EC 3.5.4.9); methylenetetrahydrofolate dehydrogenase (NADP(+)) (EC 1.5.1.5). Genes: folD (DFR34_102110, A0A318KTW2)
  (6R)-5,10-methenyltetrahydrofolate + H2O = (6R)-10-formyltetrahydrofolate + H(+) [RHEA:23700]
  (6R)-5,10-methylene-5,6,7,8-tetrahydrofolate + NADP(+) = (6R)-5,10-methenyltetrahydrofolate + NADPH [RHEA:22812]
